Organism: Rattus norvegicus
Source: TargetScanHuman 8.0
Method: default predictions from seed matches in 3' UTRs; a lower score predicts stronger repression; sites lie in this species' sequence aligned to the human 3' UTR, and genes are matched by the human symbol

Score from -0.4 to -0.2 (14):
- Cd40lg (CD40 ligand)
- Desi1 (desumoylating isopeptidase 1)
- Eif2s1 (eukaryotic translation initiation factor 2 subunit alpha)
- Etf1 (eukaryotic translation termination factor 1)
- Hmgn2 (high mobility group nucleosomal binding domain 2)
- Josd1 (Josephin domain containing 1)
- Otp (orthopedia homeobox)
- Pdap1 (PDGFA associated protein 1)
- Socs6 (suppressor of cytokine signaling 6)
- Strn3 (striatin 3)
- Tent5c (terminal nucleotidyltransferase 5C)
- Zbtb20 (zinc finger and BTB domain containing 20)
- Zfp667 (zinc finger protein 667)
- ZNF286B

Score weaker than -0.2, or not scored (36):
Abhd4, Acot13, Actrt3, Agap2, C20orf144, Cers5, Dvl3, Epm2aip1, Fkbp4, G6pc3, Gli3, Grin2b, Itga9, Kctd21, KIAA1211, Lhx6, Lrrc8e, Mapkapk2, Med29, Msl2, Myo9a, Nlgn2, Onecut2, Parva, Ppp1r12b,
Pten, Senp5, Sik2, Snx11, Sox4, Tcerg1, Tmem232, Tnpo1, Vti1b, Zfp394, Znrf3

microRNA family: miR-296-3p (seed AGGGUUG)
Members: rno-miR-296-3p GAGGGUUGGGUGGAGGCUCUCC
